NAD(+) biosynthesis in Clostridioides difficile 630

Class: Cofactor biosynthesis. Proteins placed by automatic annotation (unreviewed entries).

Sub-pathway: iminoaspartate from L-aspartate (oxidase route)
Step 1 of 1: L-aspartate oxidase (EC 1.4.3.16). Genes: nadB (CD630_23710, Q185P0)
  L-aspartate + O2 = iminosuccinate + H2O2 [RHEA:25876]

Sub-pathway: nicotinate D-ribonucleotide from nicotinate
Step 1 of 1: nicotinate phosphoribosyltransferase (EC 6.3.4.21). Genes: CD630_35430 (Q181E1)
  5-phospho-alpha-D-ribose 1-diphosphate + nicotinate + ATP + H2O = nicotinate beta-D-ribonucleotide + ADP + phosphate + diphosphate [RHEA:36163]

Sub-pathway: nicotinate D-ribonucleotide from quinolinate
Step 1 of 1: nicotinate-nucleotide diphosphorylase (carboxylating) (EC 2.4.2.19). Genes: nadC (CD630_23700, Q185P1)
  nicotinate beta-D-ribonucleotide + CO2 + diphosphate = quinolinate + 5-phospho-alpha-D-ribose 1-diphosphate + 2 H(+) [RHEA:12733]

Sub-pathway: deamido-NAD(+) from nicotinate D-ribonucleotide
Step 1 of 1: nicotinate-nucleotide adenylyltransferase (EC 2.7.7.18). Genes: nadD (CD630_25240, Q182L2)
  nicotinate beta-D-ribonucleotide + ATP + H(+) = deamido-NAD(+) + diphosphate [RHEA:22860]

Sub-pathway: NAD(+) from deamido-NAD(+) (ammonia route)
Step 1 of 1: NAD(+) synthase (EC 6.3.1.5). Genes: nadE (CD630_07940, Q189Z0)
  deamido-NAD(+) + NH4(+) + ATP = AMP + diphosphate + NAD(+) + H(+) [RHEA:21188]
